Glutathione metabolism in Streptomyces boncukensis

Class: Sulfur metabolism. Proteins placed by automatic annotation (unreviewed entries).

Member: gamma-glutamyltransferase (EC 2.3.2.2); glutathione gamma-glutamate hydrolase (EC 3.4.19.13). Genes: ggt (G5C65_02630, A0A6G4WRL8)
  an N-terminal (5-L-glutamyl)-[peptide] + an alpha-amino acid = 5-L-glutamyl amino acid + an N-terminal L-alpha-aminoacyl-[peptide] [RHEA:23904]
  glutathione + H2O = L-cysteinylglycine + L-glutamate [RHEA:28807]
  an S-substituted glutathione + H2O = an S-substituted L-cysteinylglycine + L-glutamate [RHEA:59468]
